MapMan bin: Enzyme classification > EC_2 transferases > EC_2.5 transferase transferring alkyl or aryl group, other than methyl group
Species: Marchantia polymorpha
Database: MapMan bin assignment (MapMan store resource 538)
Identifier: 50.2.5
Parent bin: Enzyme classification > EC_2 transferases

Genes assigned to this bin (11):
mapoly0001s0214 mapoly0001s0224 mapoly0002s0302 mapoly0003s0133 mapoly0004s0307 mapoly0012s0089 mapoly0033s0012 mapoly0038s0069 mapoly0056s0126 mapoly0066s0007 mapoly0116s0055
